Pathway: Xylene degradation - Pandoraea pulmonicola
KEGG pathway ppul00622
Organism: Pandoraea pulmonicola (Prokaryotes > Bacteria > Betaproteobacteria > Pandoraea)
Derived from the reference map by orthology, which does not show that the pathway is active here.
Class: Metabolism > Xenobiotics biodegradation and metabolism

[Reactions]
p-Tolualdehyde => Toluate. p-Tolualdehyde + NADP+ + H2O <=> Toluate + NADPH + H+ (R05289, EC 1.2.1.28). Catalysed by benzaldehyde dehydrogenase (NAD): RO07_09560.
2-Methylbenzaldehyde => o-Toluate. 2-Methylbenzaldehyde + NADP+ + H2O <=> o-Toluate + NADPH + H+ (R05663, EC 1.2.1.28). Catalysed by benzaldehyde dehydrogenase (NAD): RO07_09560.
3-Methylbenzaldehyde => m-Methylbenzoate. 3-Methylbenzaldehyde + NADP+ + H2O <=> m-Methylbenzoate + NADPH + H+ (R05664, EC 1.2.1.28). Catalysed by benzaldehyde dehydrogenase (NAD): RO07_09560.
2,3-Dihydroxy-p-cumate => 2-Hydroxy-3-carboxy-6-oxo-7-methylocta-2,4-dienoate. 2,3-Dihydroxy-p-cumate + Oxygen <=> 2-Hydroxy-3-carboxy-6-oxo-7-methylocta-2,4-dienoate (R05248, EC 1.13.11.-). Catalysed by 2,3-dihydroxy-p-cumate/2,3-dihydroxybenzoate 3,4-dioxygenase: RO07_11595.
2-Hydroxy-3-carboxy-6-oxo-7-methylocta-2,4-dienoate => 2-Hydroxy-6-oxo-7-methylocta-2,4-dienoate. 2-Hydroxy-3-carboxy-6-oxo-7-methylocta-2,4-dienoate <=> 2-Hydroxy-6-oxo-7-methylocta-2,4-dienoate + CO2 (R05377, EC 4.1.1.-). Catalysed by HCOMODA/2-hydroxy-3-carboxy-muconic semialdehyde decarboxylase: RO07_11600.
2-Hydroxy-2,4-pentadienoate => 4-Hydroxy-2-oxopentanoate. 2-Hydroxy-2,4-pentadienoate + H2O <=> 4-Hydroxy-2-oxopentanoate (R02601, EC 4.2.1.80). Catalysed by 2-keto-4-pentenoate hydratase: RO07_14665, RO07_25035, RO07_16670.
4-Hydroxy-2-oxopentanoate => Pyruvate + Acetaldehyde. Acetaldehyde + Pyruvate <=> 4-Hydroxy-2-oxopentanoate (R00750, EC 4.1.3.39). Catalysed by 4-hydroxy 2-oxovalerate aldolase: RO07_16240.
Acetaldehyde <=> Acetyl-CoA. Acetaldehyde + CoA + NAD+ <=> Acetyl-CoA + NADH + H+ (R00228, EC 1.2.1.10). Catalysed by acetaldehyde dehydrogenase: RO07_16235.
2-Hydroxy-5-methyl-cis,cis-muconic semialdehyde => 2-Hydroxy-5-methyl-cis,cis-muconate. 2-Hydroxy-5-methyl-cis,cis-muconic semialdehyde + NAD+ + H2O <=> 2-Hydroxy-5-methyl-cis,cis-muconate + NADH + H+ (R05353, EC 1.2.1.85). Catalysed by aminomuconate-semialdehyde/2-hydroxymuconate-6-semialdehyde dehydrogenase: RO07_11540, RO07_00735.
2-Hydroxy-5-methyl-cis,cis-muconate <=> 2-Oxo-5-methyl-cis-muconate (R05389, EC 5.3.2.6). Catalysed by 4-oxalocrotonate tautomerase: RO07_02905, RO07_24655, RO07_13220, RO07_21030, RO07_14660, RO07_15580.
2-Oxo-5-methyl-cis-muconate => 2-Hydroxy-cis-hex-2,4-dienoate. 2-Oxo-5-methyl-cis-muconate <=> 2-Hydroxy-cis-hex-2,4-dienoate + CO2 (R05374, EC 4.1.1.77). Catalysed by 2-oxo-3-hexenedioate decarboxylase: RO07_14670.
